# Photosynthesis > photophosphorylation > photosystem II > photosynthetic acclimation > non-photochemical quenching (NPQ)

Organism: Daucus carota
Source: MapMan bin assignment (PLAZA 5.0)

Photosynthesis > photophosphorylation > photosystem II > photosynthetic acclimation > non-photochemical quenching (NPQ) > qE/qZ-type quenching (12):
DCAR_006263 DCAR_014351 DCAR_003551 DCAR_013654 DCAR_015695 DCAR_008673 DCAR_014583 DCAR_013149 DCAR_032496 DCAR_013725 DCAR_025735 DCAR_006611

Photosynthesis > photophosphorylation > photosystem II > photosynthetic acclimation > non-photochemical quenching (NPQ) > qH-type antenna quenching (3):
DCAR_022551 DCAR_029342 DCAR_029978

Identifier: 1.1.1.5.3
Parent bin: Photosynthesis > photophosphorylation > photosystem II > photosynthetic acclimation
Child terms with annotated genes: Photosynthesis > photophosphorylation > photosystem II > photosynthetic acclimation > non-photochemical quenching (NPQ) > qE/qZ-type quenching (12); Photosynthesis > photophosphorylation > photosystem II > photosynthetic acclimation > non-photochemical quenching (NPQ) > qH-type antenna quenching (3)
